# Flagellar assembly - Pusillibacter faecalis
KEGG pathway pfaa02040
Organism: Pusillibacter faecalis (Prokaryotes > Bacteria > Clostridia > Pusillibacter)
Derived from the reference map by orthology, which does not show that the pathway is active here.
Class: Cellular Processes > Cell motility

Genes:
MM59RIKEN_20280: flagellar hook-basal body complex protein FliE [K02408]
fliF (MM59RIKEN_20290): flagellar M-ring protein [K02409]
fliG (MM59RIKEN_20300): flagellar motor switch protein FliG [K02410]
MM59RIKEN_20310: hypothetical protein [K02411]
MM59RIKEN_20320: EscN/YscN/HrcN family type III secretion system ATPase [K02412; EC 7.4.2.8]
MM59RIKEN_20330: hypothetical protein [K02413]
MM59RIKEN_20340: hypothetical protein [K02414]
MM59RIKEN_20410: flagellar motor switch protein FliM [K02416]
MM59RIKEN_20420: hypothetical protein [K02417]
MM59RIKEN_20440: hypothetical protein [K02418]
fliP (MM59RIKEN_20450): flagellar biosynthetic protein FliP [K02419]
MM59RIKEN_20460: hypothetical protein [K02420]
MM59RIKEN_20470: flagellar biosynthetic protein FliR [K02421]
flhA (MM59RIKEN_20490): flagellar biosynthesis protein FlhA [K02400]
MM59RIKEN_20480: flagellar biosynthesis protein FlhB [K02401]
flgB (MM59RIKEN_20260): flagellar basal body rod protein FlgB [K02387]
MM59RIKEN_20270: flagellar basal-body rod protein FlgC [K02388]
MM59RIKEN_20350: hypothetical protein [K02389]
MM59RIKEN_20370: flagellar hook protein FlgE [K02390]
MM59RIKEN_20510: flagellar basal-body rod protein FlgF [K02391]
flgG (MM59RIKEN_20520): flagellar basal-body rod protein FlgG [K02392]
MM59RIKEN_20780: hypothetical protein [K02396]
MM59RIKEN_20770: hypothetical protein [K02397]
fliC (MM59RIKEN_21100): B-type flagellin [K02406]
fliD (MM59RIKEN_20590): flagellar hook-associated protein 2 [K02407]
MM59RIKEN_20600: hypothetical protein [K02422]
motA (MM59RIKEN_20390): motility protein A [K02556]
motB (MM59RIKEN_20400): chemotaxis protein MotB [K02557]
MM59RIKEN_09150: RNA polymerase sigma factor [K03086]
sigA (MM59RIKEN_10230): RNA polymerase sigma factor SigA [K03086]
MM59RIKEN_10500: RNA polymerase sigma-54 factor [K03092]
fliA (MM59RIKEN_20500): RNA polymerase sigma factor WhiG [K02405]
